D-glycero-D-manno-heptose 7-phosphate biosynthesis in Leptospira ellinghausenii

Class: Carbohydrate biosynthesis. Proteins placed by automatic annotation (unreviewed entries).

Sub-pathway: D-glycero-alpha-D-manno-heptose 7-phosphate and D-glycero-beta-D-manno-heptose 7-phosphate from sedoheptulose 7-phosphate
Step 1 of 1: D-sedoheptulose-7-phosphate isomerase (EC 5.3.1.28). Genes: gmhA (LPTSP2_11600, A0A2P2DB98)
  2 D-sedoheptulose 7-phosphate = D-glycero-alpha-D-manno-heptose 7-phosphate + D-glycero-beta-D-manno-heptose 7-phosphate [RHEA:27489]
